Organism: Capsella rubella
Source: PlantRegMap
Method: promoter scan with the factor's binding motif, no further support

Genes with the motif in their promoter (1052):
Carubv10000029m.g, Carubv10000048m.g, Carubv10000058m.g, Carubv10000075m.g, Carubv10000099m.g, Carubv10000110m.g, Carubv10000278m.g, Carubv10000289m.g, Carubv10000305m.g, Carubv10000322m.g, Carubv10000367m.g, Carubv10000392m.g, Carubv10000413m.g, Carubv10000415m.g, Carubv10000419m.g, Carubv10000466m.g, Carubv10000481m.g, Carubv10000490m.g, Carubv10000493m.g, Carubv10000502m.g, Carubv10000551m.g, Carubv10000556m.g, Carubv10000560m.g, Carubv10000565m.g, Carubv10000584m.g,
Carubv10000597m.g, Carubv10000617m.g, Carubv10000678m.g, Carubv10000727m.g, Carubv10000729m.g, Carubv10000761m.g, Carubv10000785m.g, Carubv10000796m.g, Carubv10000817m.g, Carubv10000828m.g, Carubv10000861m.g, Carubv10000868m.g, Carubv10000906m.g, Carubv10000977m.g, Carubv10000990m.g, Carubv10001015m.g, Carubv10001043m.g, Carubv10001062m.g, Carubv10001113m.g, Carubv10001157m.g, Carubv10001170m.g, Carubv10001182m.g, Carubv10001250m.g, Carubv10001292m.g, Carubv10001353m.g,
Carubv10001452m.g, Carubv10001485m.g, Carubv10001507m.g, Carubv10001543m.g, Carubv10001563m.g, Carubv10001570m.g, Carubv10001574m.g, Carubv10001601m.g, Carubv10001658m.g, Carubv10001676m.g, Carubv10001687m.g, Carubv10001707m.g, Carubv10001723m.g, Carubv10001775m.g, Carubv10001861m.g, Carubv10001895m.g, Carubv10001930m.g, Carubv10001954m.g, Carubv10001975m.g, Carubv10001986m.g, Carubv10002004m.g, Carubv10002081m.g, Carubv10002121m.g, Carubv10002186m.g, Carubv10002274m.g,
Carubv10002301m.g, Carubv10002302m.g, Carubv10002305m.g, Carubv10002316m.g, Carubv10002413m.g, Carubv10002427m.g, Carubv10002516m.g, Carubv10002551m.g, Carubv10002569m.g, Carubv10002613m.g, Carubv10002632m.g, Carubv10002714m.g, Carubv10002723m.g, Carubv10002742m.g, Carubv10002743m.g, Carubv10002745m.g, Carubv10002786m.g, Carubv10002889m.g, Carubv10002892m.g, Carubv10002903m.g, Carubv10002933m.g, Carubv10002990m.g, Carubv10003005m.g, Carubv10003017m.g, Carubv10003028m.g,
Carubv10003042m.g, Carubv10003056m.g, Carubv10003149m.g, Carubv10003152m.g, Carubv10003169m.g, Carubv10003320m.g, Carubv10003375m.g, Carubv10003392m.g, Carubv10003396m.g, Carubv10003437m.g, Carubv10003438m.g, Carubv10003477m.g, Carubv10003545m.g, Carubv10003611m.g, Carubv10003615m.g, Carubv10003646m.g, Carubv10003694m.g, Carubv10003698m.g, Carubv10003740m.g, Carubv10003764m.g, Carubv10003785m.g, Carubv10003824m.g, Carubv10003895m.g, Carubv10003908m.g, Carubv10003921m.g,
Carubv10003980m.g, Carubv10003989m.g, Carubv10004031m.g, Carubv10004054m.g, Carubv10004085m.g, Carubv10004092m.g, Carubv10004094m.g, Carubv10004100m.g, Carubv10004115m.g, Carubv10004129m.g, Carubv10004160m.g, Carubv10004174m.g, Carubv10004244m.g, Carubv10004257m.g, Carubv10004273m.g, Carubv10004287m.g, Carubv10004330m.g, Carubv10004366m.g, Carubv10004374m.g, Carubv10004412m.g, Carubv10004421m.g, Carubv10004436m.g, Carubv10004470m.g, Carubv10004471m.g, Carubv10004472m.g,
Carubv10004488m.g, Carubv10004499m.g, Carubv10004508m.g, Carubv10004509m.g, Carubv10004512m.g, Carubv10004539m.g, Carubv10004546m.g, Carubv10004547m.g, Carubv10004586m.g, Carubv10004605m.g, Carubv10004632m.g, Carubv10004636m.g, Carubv10004643m.g, Carubv10004685m.g, Carubv10004729m.g, Carubv10004765m.g, Carubv10004886m.g, Carubv10004890m.g, Carubv10004930m.g, Carubv10004949m.g, Carubv10005003m.g, Carubv10005011m.g, Carubv10005013m.g, Carubv10005028m.g, Carubv10005060m.g,
Carubv10005108m.g, Carubv10005125m.g, Carubv10005126m.g, Carubv10005144m.g, Carubv10005186m.g, Carubv10005197m.g, Carubv10005239m.g, Carubv10005329m.g, Carubv10005331m.g, Carubv10005401m.g, Carubv10005444m.g, Carubv10005520m.g, Carubv10005559m.g, Carubv10005606m.g, Carubv10005631m.g, Carubv10005663m.g, Carubv10005707m.g, Carubv10005722m.g, Carubv10005731m.g, Carubv10005783m.g, Carubv10005817m.g, Carubv10005846m.g, Carubv10005873m.g, Carubv10005907m.g, Carubv10005910m.g,
Carubv10005911m.g, Carubv10005935m.g, Carubv10005958m.g, Carubv10005978m.g, Carubv10006065m.g, Carubv10006106m.g, Carubv10006147m.g, Carubv10006242m.g, Carubv10006293m.g, Carubv10006314m.g, Carubv10006322m.g, Carubv10006325m.g, Carubv10006341m.g, Carubv10006370m.g, Carubv10006421m.g, Carubv10006424m.g, Carubv10006434m.g, Carubv10006437m.g, Carubv10006485m.g, Carubv10006515m.g, Carubv10006517m.g, Carubv10006530m.g, Carubv10006546m.g, Carubv10006547m.g, Carubv10006551m.g,
Carubv10006558m.g, Carubv10006575m.g, Carubv10006579m.g, Carubv10006596m.g, Carubv10006623m.g, Carubv10006674m.g, Carubv10006759m.g, Carubv10006812m.g, Carubv10006914m.g, Carubv10006915m.g, Carubv10006925m.g, Carubv10006987m.g, Carubv10007028m.g, Carubv10007041m.g, Carubv10007043m.g, Carubv10007044m.g, Carubv10007046m.g, Carubv10007075m.g, Carubv10007079m.g, Carubv10007101m.g, Carubv10007126m.g, Carubv10007139m.g, Carubv10007152m.g, Carubv10007167m.g, Carubv10007191m.g,
Carubv10007224m.g, Carubv10007241m.g, Carubv10007282m.g, Carubv10007293m.g, Carubv10007298m.g, Carubv10007330m.g, Carubv10007348m.g, Carubv10007404m.g, Carubv10007418m.g, Carubv10007498m.g, Carubv10007521m.g, Carubv10007541m.g, Carubv10007565m.g, Carubv10007577m.g, Carubv10007655m.g, Carubv10007687m.g, Carubv10007705m.g, Carubv10007732m.g, Carubv10007803m.g, Carubv10007837m.g, Carubv10007875m.g, Carubv10007909m.g, Carubv10007978m.g, Carubv10007989m.g, Carubv10008012m.g,
Carubv10008125m.g, Carubv10008144m.g, Carubv10008207m.g, Carubv10008215m.g, Carubv10008277m.g, Carubv10008283m.g, Carubv10008307m.g, Carubv10008324m.g, Carubv10008360m.g, Carubv10008433m.g, Carubv10008463m.g, Carubv10008472m.g, Carubv10008480m.g, Carubv10008493m.g, Carubv10008530m.g, Carubv10008567m.g, Carubv10008579m.g, Carubv10008596m.g, Carubv10008619m.g, Carubv10008622m.g, Carubv10008624m.g, Carubv10008627m.g, Carubv10008628m.g, Carubv10008631m.g, Carubv10008636m.g,
Carubv10008674m.g, Carubv10008704m.g, Carubv10008726m.g, Carubv10008744m.g, Carubv10008745m.g, Carubv10008767m.g, Carubv10008801m.g, Carubv10008806m.g, Carubv10008828m.g, Carubv10008847m.g, Carubv10008859m.g, Carubv10008895m.g, Carubv10008904m.g, Carubv10008908m.g, Carubv10008949m.g, Carubv10008958m.g, Carubv10008983m.g, Carubv10008986m.g, Carubv10008999m.g, Carubv10009005m.g, Carubv10009029m.g, Carubv10009033m.g, Carubv10009036m.g, Carubv10009057m.g, Carubv10009075m.g,
Carubv10009090m.g, Carubv10009111m.g, Carubv10009116m.g, Carubv10009129m.g, Carubv10009139m.g, Carubv10009176m.g, Carubv10009224m.g, Carubv10009227m.g, Carubv10009235m.g, Carubv10009239m.g, Carubv10009263m.g, Carubv10009288m.g, Carubv10009331m.g, Carubv10009382m.g, Carubv10009401m.g, Carubv10009423m.g, Carubv10009481m.g, Carubv10009487m.g, Carubv10009524m.g, Carubv10009534m.g, Carubv10009571m.g, Carubv10009575m.g, Carubv10009579m.g, Carubv10009581m.g, Carubv10009645m.g,
Carubv10009647m.g, Carubv10009669m.g, Carubv10009672m.g, Carubv10009681m.g, Carubv10009695m.g, Carubv10009776m.g, Carubv10009793m.g, Carubv10009806m.g, Carubv10009807m.g, Carubv10009856m.g, Carubv10009908m.g, Carubv10009939m.g, Carubv10009940m.g, Carubv10009944m.g, Carubv10009947m.g, Carubv10010050m.g, Carubv10010078m.g, Carubv10010090m.g, Carubv10010116m.g, Carubv10010122m.g, Carubv10010140m.g, Carubv10010150m.g, Carubv10010162m.g, Carubv10010164m.g, Carubv10010179m.g,
Carubv10010193m.g, Carubv10010206m.g, Carubv10010322m.g, Carubv10010340m.g, Carubv10010385m.g, Carubv10010393m.g, Carubv10010412m.g, Carubv10010432m.g, Carubv10010475m.g, Carubv10010478m.g, Carubv10010490m.g, Carubv10010514m.g, Carubv10010562m.g, Carubv10010569m.g, Carubv10010605m.g, Carubv10010627m.g, Carubv10010675m.g, Carubv10010695m.g, Carubv10010715m.g, Carubv10010729m.g, Carubv10010748m.g, Carubv10010769m.g, Carubv10010773m.g, Carubv10010808m.g, Carubv10010816m.g,
Carubv10010828m.g, Carubv10010938m.g, Carubv10010980m.g, Carubv10010996m.g, Carubv10011004m.g, Carubv10011011m.g, Carubv10011029m.g, Carubv10011049m.g, Carubv10011050m.g, Carubv10011062m.g, Carubv10011207m.g, Carubv10011237m.g, Carubv10011323m.g, Carubv10011355m.g, Carubv10011452m.g, Carubv10011539m.g, Carubv10011540m.g, Carubv10011543m.g, Carubv10011559m.g, Carubv10011569m.g, Carubv10011656m.g, Carubv10011666m.g, Carubv10011731m.g, Carubv10011780m.g, Carubv10011828m.g,
Carubv10011842m.g, Carubv10011924m.g, Carubv10011925m.g, Carubv10011969m.g, Carubv10012049m.g, Carubv10012051m.g, Carubv10012073m.g, Carubv10012080m.g, Carubv10012088m.g, Carubv10012152m.g, Carubv10012197m.g, Carubv10012274m.g, Carubv10012303m.g, Carubv10012348m.g, Carubv10012352m.g, Carubv10012365m.g, Carubv10012378m.g, Carubv10012391m.g, Carubv10012401m.g, Carubv10012417m.g, Carubv10012425m.g, Carubv10012448m.g, Carubv10012522m.g, Carubv10012552m.g, Carubv10012573m.g,
Carubv10012574m.g, Carubv10012580m.g, Carubv10012584m.g, Carubv10012585m.g, Carubv10012596m.g, Carubv10012641m.g, Carubv10012646m.g, Carubv10012709m.g, Carubv10012711m.g, Carubv10012720m.g, Carubv10012722m.g, Carubv10012725m.g, Carubv10012731m.g, Carubv10012764m.g, Carubv10012842m.g, Carubv10012902m.g, Carubv10012924m.g, Carubv10013035m.g, Carubv10013040m.g, Carubv10013043m.g, Carubv10013046m.g, Carubv10013104m.g, Carubv10013172m.g, Carubv10013201m.g, Carubv10013218m.g,
Carubv10013222m.g, Carubv10013246m.g, Carubv10013261m.g, Carubv10013271m.g, Carubv10013272m.g, Carubv10013315m.g, Carubv10013406m.g, Carubv10013416m.g, Carubv10013425m.g, Carubv10013451m.g, Carubv10013457m.g, Carubv10013473m.g, Carubv10013484m.g, Carubv10013506m.g, Carubv10013549m.g, Carubv10013554m.g, Carubv10013608m.g, Carubv10013621m.g, Carubv10013641m.g, Carubv10013650m.g, Carubv10013664m.g, Carubv10013670m.g, Carubv10013679m.g, Carubv10013680m.g, Carubv10013684m.g,
Carubv10013693m.g, Carubv10013722m.g, Carubv10013727m.g, Carubv10013729m.g, Carubv10013730m.g, Carubv10013743m.g, Carubv10013786m.g, Carubv10013814m.g, Carubv10013816m.g, Carubv10013851m.g, Carubv10013873m.g, Carubv10013888m.g, Carubv10013891m.g, Carubv10013944m.g, Carubv10013956m.g, Carubv10013975m.g, Carubv10013987m.g, Carubv10013996m.g, Carubv10013998m.g, Carubv10014017m.g, Carubv10014024m.g, Carubv10014025m.g, Carubv10014063m.g, Carubv10014111m.g, Carubv10014131m.g,
Carubv10014167m.g, Carubv10014206m.g, Carubv10014215m.g, Carubv10014242m.g, Carubv10014252m.g, Carubv10014279m.g, Carubv10014331m.g, Carubv10014338m.g, Carubv10014351m.g, Carubv10014387m.g, Carubv10014416m.g, Carubv10014428m.g, Carubv10014454m.g, Carubv10014482m.g, Carubv10014569m.g, Carubv10014577m.g, Carubv10014609m.g, Carubv10014664m.g, Carubv10014704m.g, Carubv10014707m.g, Carubv10014774m.g, Carubv10014846m.g, Carubv10014879m.g, Carubv10014902m.g, Carubv10014951m.g,
Carubv10014982m.g, Carubv10015055m.g, Carubv10015166m.g, Carubv10015215m.g, Carubv10015238m.g, Carubv10015266m.g, Carubv10015282m.g, Carubv10015316m.g, Carubv10015468m.g, Carubv10015470m.g, Carubv10015553m.g, Carubv10015573m.g, Carubv10015586m.g, Carubv10015659m.g, Carubv10015675m.g, Carubv10015680m.g, Carubv10015687m.g, Carubv10015777m.g, Carubv10015786m.g, Carubv10015802m.g, Carubv10015862m.g, Carubv10015880m.g, Carubv10015916m.g, Carubv10015930m.g, Carubv10015932m.g,
Carubv10015995m.g, Carubv10016055m.g, Carubv10016095m.g, Carubv10016126m.g, Carubv10016162m.g, Carubv10016223m.g, Carubv10016238m.g, Carubv10016266m.g, Carubv10016302m.g, Carubv10016307m.g, Carubv10016361m.g, Carubv10016430m.g, Carubv10016479m.g, Carubv10016480m.g, Carubv10016485m.g, Carubv10016495m.g, Carubv10016533m.g, Carubv10016539m.g, Carubv10016571m.g, Carubv10016572m.g, Carubv10016654m.g, Carubv10016713m.g, Carubv10016747m.g, Carubv10016768m.g, Carubv10016776m.g,
Carubv10016790m.g, Carubv10016812m.g, Carubv10016826m.g, Carubv10016874m.g, Carubv10016934m.g, Carubv10016966m.g, Carubv10016970m.g, Carubv10016994m.g, Carubv10017023m.g, Carubv10017038m.g, Carubv10017058m.g, Carubv10017072m.g, Carubv10017086m.g, Carubv10017159m.g, Carubv10017211m.g, Carubv10017248m.g, Carubv10017276m.g, Carubv10017296m.g, Carubv10017305m.g, Carubv10017372m.g, Carubv10017379m.g, Carubv10017419m.g, Carubv10017435m.g, Carubv10017462m.g, Carubv10017499m.g,
Carubv10017517m.g, Carubv10017519m.g, Carubv10017554m.g, Carubv10017563m.g, Carubv10017637m.g, Carubv10017657m.g, Carubv10017673m.g, Carubv10017702m.g, Carubv10017708m.g, Carubv10017718m.g, Carubv10017752m.g, Carubv10017756m.g, Carubv10017759m.g, Carubv10017767m.g, Carubv10017776m.g, Carubv10017779m.g, Carubv10017799m.g, Carubv10017886m.g, Carubv10017962m.g, Carubv10017979m.g, Carubv10018038m.g, Carubv10018068m.g, Carubv10018075m.g, Carubv10018128m.g, Carubv10018148m.g,
Carubv10018163m.g, Carubv10018181m.g, Carubv10018216m.g, Carubv10018238m.g, Carubv10018262m.g, Carubv10018279m.g, Carubv10018346m.g, Carubv10018367m.g, Carubv10018368m.g, Carubv10018380m.g, Carubv10018400m.g, Carubv10018432m.g, Carubv10018446m.g, Carubv10018447m.g, Carubv10018462m.g, Carubv10018541m.g, Carubv10018543m.g, Carubv10018546m.g, Carubv10018547m.g, Carubv10018619m.g, Carubv10018624m.g, Carubv10018629m.g, Carubv10018688m.g, Carubv10018689m.g, Carubv10018717m.g,
Carubv10018744m.g, Carubv10018757m.g, Carubv10018766m.g, Carubv10018840m.g, Carubv10018844m.g, Carubv10018855m.g, Carubv10018900m.g, Carubv10018940m.g, Carubv10018992m.g, Carubv10018997m.g, Carubv10019021m.g, Carubv10019065m.g, Carubv10019133m.g, Carubv10019166m.g, Carubv10019171m.g, Carubv10019195m.g, Carubv10019201m.g, Carubv10019204m.g, Carubv10019233m.g, Carubv10019258m.g, Carubv10019280m.g, Carubv10019293m.g, Carubv10019296m.g, Carubv10019330m.g, Carubv10019344m.g,
Carubv10019357m.g, Carubv10019381m.g, Carubv10019385m.g, Carubv10019400m.g, Carubv10019429m.g, Carubv10019455m.g, Carubv10019494m.g, Carubv10019530m.g, Carubv10019557m.g, Carubv10019568m.g, Carubv10019586m.g, Carubv10019606m.g, Carubv10019623m.g, Carubv10019650m.g, Carubv10019661m.g, Carubv10019742m.g, Carubv10019753m.g, Carubv10019771m.g, Carubv10019796m.g, Carubv10019858m.g, Carubv10019873m.g, Carubv10019896m.g, Carubv10019903m.g, Carubv10019951m.g, Carubv10019970m.g,
Carubv10019971m.g, Carubv10020016m.g, Carubv10020046m.g, Carubv10020052m.g, Carubv10020054m.g, Carubv10020067m.g, Carubv10020071m.g, Carubv10020074m.g, Carubv10020086m.g, Carubv10020134m.g, Carubv10020174m.g, Carubv10020181m.g, Carubv10020184m.g, Carubv10020208m.g, Carubv10020220m.g, Carubv10020273m.g, Carubv10020303m.g, Carubv10020377m.g, Carubv10020409m.g, Carubv10020412m.g, Carubv10020424m.g, Carubv10020457m.g, Carubv10020461m.g, Carubv10020520m.g, Carubv10020527m.g,
Carubv10020580m.g, Carubv10020582m.g, Carubv10020605m.g, Carubv10020626m.g, Carubv10020640m.g, Carubv10020656m.g, Carubv10020685m.g, Carubv10020705m.g, Carubv10020735m.g, Carubv10020740m.g, Carubv10020943m.g, Carubv10020983m.g, Carubv10020987m.g, Carubv10021011m.g, Carubv10021033m.g, Carubv10021034m.g, Carubv10021036m.g, Carubv10021101m.g, Carubv10021106m.g, Carubv10021114m.g, Carubv10021145m.g, Carubv10021148m.g, Carubv10021166m.g, Carubv10021168m.g, Carubv10021181m.g,
Carubv10021198m.g, Carubv10021200m.g, Carubv10021264m.g, Carubv10021285m.g, Carubv10021286m.g, Carubv10021333m.g, Carubv10021370m.g, Carubv10021376m.g, Carubv10021440m.g, Carubv10021511m.g, Carubv10021530m.g, Carubv10021673m.g, Carubv10021721m.g, Carubv10021795m.g, Carubv10021799m.g, Carubv10021807m.g, Carubv10021846m.g, Carubv10021864m.g, Carubv10021891m.g, Carubv10021896m.g, Carubv10021956m.g, Carubv10022039m.g, Carubv10022077m.g, Carubv10022119m.g, Carubv10022126m.g,
Carubv10022145m.g, Carubv10022175m.g, Carubv10022229m.g, Carubv10022249m.g, Carubv10022264m.g, Carubv10022266m.g, Carubv10022267m.g, Carubv10022352m.g, Carubv10022353m.g, Carubv10022354m.g, Carubv10022385m.g, Carubv10022387m.g, Carubv10022393m.g, Carubv10022413m.g, Carubv10022434m.g, Carubv10022503m.g, Carubv10022508m.g, Carubv10022553m.g, Carubv10022579m.g, Carubv10022617m.g, Carubv10022648m.g, Carubv10022652m.g, Carubv10022668m.g, Carubv10022673m.g, Carubv10022676m.g,
Carubv10022737m.g, Carubv10022757m.g, Carubv10022792m.g, Carubv10022810m.g, Carubv10022823m.g, Carubv10022828m.g, Carubv10022841m.g, Carubv10022848m.g, Carubv10022870m.g, Carubv10022880m.g, Carubv10022905m.g, Carubv10022938m.g, Carubv10022981m.g, Carubv10022995m.g, Carubv10023037m.g, Carubv10023056m.g, Carubv10023098m.g, Carubv10023147m.g, Carubv10023197m.g, Carubv10023202m.g, Carubv10023254m.g, Carubv10023281m.g, Carubv10023387m.g, Carubv10023408m.g, Carubv10023418m.g,
Carubv10023473m.g, Carubv10023496m.g, Carubv10023506m.g, Carubv10023518m.g, Carubv10023550m.g, Carubv10023568m.g, Carubv10023582m.g, Carubv10023618m.g, Carubv10023671m.g, Carubv10023742m.g, Carubv10023758m.g, Carubv10023792m.g, Carubv10023795m.g, Carubv10023842m.g, Carubv10023845m.g, Carubv10023855m.g, Carubv10023865m.g, Carubv10023877m.g, Carubv10023887m.g, Carubv10023891m.g, Carubv10023913m.g, Carubv10023988m.g, Carubv10024040m.g, Carubv10024082m.g, Carubv10024100m.g,
Carubv10024146m.g, Carubv10024214m.g, Carubv10024234m.g, Carubv10024266m.g, Carubv10024267m.g, Carubv10024335m.g, Carubv10024339m.g, Carubv10024367m.g, Carubv10024420m.g, Carubv10024451m.g, Carubv10024477m.g, Carubv10024482m.g, Carubv10024484m.g, Carubv10024493m.g, Carubv10024498m.g, Carubv10024537m.g, Carubv10024552m.g, Carubv10024568m.g, Carubv10024579m.g, Carubv10024582m.g, Carubv10024611m.g, Carubv10024614m.g, Carubv10024643m.g, Carubv10024689m.g, Carubv10024719m.g,
Carubv10024726m.g, Carubv10024812m.g, Carubv10024829m.g, Carubv10024832m.g, Carubv10024875m.g, Carubv10024919m.g, Carubv10025025m.g, Carubv10025027m.g, Carubv10025042m.g, Carubv10025075m.g, Carubv10025115m.g, Carubv10025132m.g, Carubv10025164m.g, Carubv10025192m.g, Carubv10025224m.g, Carubv10025227m.g, Carubv10025234m.g, Carubv10025245m.g, Carubv10025262m.g, Carubv10025317m.g, Carubv10025350m.g, Carubv10025416m.g, Carubv10025429m.g, Carubv10025430m.g, Carubv10025432m.g,
Carubv10025444m.g, Carubv10025539m.g, Carubv10025568m.g, Carubv10025603m.g, Carubv10025723m.g, Carubv10025758m.g, Carubv10025839m.g, Carubv10025887m.g, Carubv10025891m.g, Carubv10025913m.g, Carubv10025917m.g, Carubv10025930m.g, Carubv10025957m.g, Carubv10025982m.g, Carubv10026023m.g, Carubv10026055m.g, Carubv10026074m.g, Carubv10026093m.g, Carubv10026098m.g, Carubv10026128m.g, Carubv10026134m.g, Carubv10026135m.g, Carubv10026159m.g, Carubv10026178m.g, Carubv10026224m.g,
Carubv10026230m.g, Carubv10026231m.g, Carubv10026261m.g, Carubv10026263m.g, Carubv10026286m.g, Carubv10026291m.g, Carubv10026296m.g, Carubv10026298m.g, Carubv10026304m.g, Carubv10026313m.g, Carubv10026338m.g, Carubv10026362m.g, Carubv10026376m.g, Carubv10026414m.g, Carubv10026431m.g, Carubv10026441m.g, Carubv10026466m.g, Carubv10026467m.g, Carubv10026470m.g, Carubv10026480m.g, Carubv10026496m.g, Carubv10026498m.g, Carubv10026519m.g, Carubv10026543m.g, Carubv10026586m.g,
Carubv10026671m.g, Carubv10026681m.g, Carubv10026722m.g, Carubv10026730m.g, Carubv10026733m.g, Carubv10026750m.g, Carubv10026768m.g, Carubv10026773m.g, Carubv10026797m.g, Carubv10026800m.g, Carubv10026836m.g, Carubv10026870m.g, Carubv10026892m.g, Carubv10026940m.g, Carubv10026957m.g, Carubv10026974m.g, Carubv10027014m.g, Carubv10027027m.g, Carubv10027090m.g, Carubv10027107m.g, Carubv10027205m.g, Carubv10027219m.g, Carubv10027237m.g, Carubv10027267m.g, Carubv10027272m.g,
Carubv10027311m.g, Carubv10027321m.g, Carubv10027324m.g, Carubv10027347m.g, Carubv10027377m.g, Carubv10027405m.g, Carubv10027407m.g, Carubv10027409m.g, Carubv10027430m.g, Carubv10027457m.g, Carubv10027534m.g, Carubv10027583m.g, Carubv10027586m.g, Carubv10027596m.g, Carubv10027639m.g, Carubv10027662m.g, Carubv10027708m.g, Carubv10027736m.g, Carubv10027750m.g, Carubv10027827m.g, Carubv10027865m.g, Carubv10027878m.g, Carubv10027963m.g, Carubv10027979m.g, Carubv10027981m.g,
Carubv10028000m.g, Carubv10028012m.g, Carubv10028041m.g, Carubv10028086m.g, Carubv10028131m.g, Carubv10028235m.g, Carubv10028263m.g, Carubv10028282m.g, Carubv10028300m.g, Carubv10028311m.g, Carubv10028326m.g, Carubv10028351m.g, Carubv10028356m.g, Carubv10028382m.g, Carubv10028430m.g, Carubv10028457m.g, Carubv10028473m.g, Carubv10028474m.g, Carubv10028483m.g, Carubv10028484m.g, Carubv10028524m.g, Carubv10028542m.g, Carubv10028544m.g, Carubv10028586m.g, Carubv10028608m.g,
Carubv10028624m.g, Carubv10028645m.g

Regulon: Carubv10008897m.g targets
